Phenylalanine metabolism - Prevotella melaninogenica
KEGG pathway pmz00360
Organism: Prevotella melaninogenica (Prokaryotes > Bacteria > Bacteroidota > Prevotella)
The steps and any description are KEGG's general ones. This genome's genes are matched to them by orthology.
Class: Metabolism > Amino acid metabolism

Reactions
* Phenylpyruvate <=> L-Phenylalanine. L-Phenylalanine + 2-Oxoglutarate <=> Phenylpyruvate + L-Glutamate (R00694, EC 2.6.1.1, 2.6.1.9). Catalysed by aspartate aminotransferase: HMPREF0659_A5403, HMPREF0659_A6793; histidinol-phosphate aminotransferase: hisC (HMPREF0659_A6790).
